Regulon: glysoja_032599 targets (part 1 of 2)
Species: Glycine soja
Database: PlantRegMap
Method: promoter scan with the factor's binding motif, no further support

Genes with the motif in their promoter (2982):
glysoja_014025, glysoja_045459, glysoja_024333, glysoja_040506, glysoja_026822, glysoja_003075, glysoja_023298, glysoja_027718, glysoja_003836, glysoja_018590, glysoja_038558, glysoja_046931, glysoja_008709, glysoja_030161, glysoja_010271, glysoja_008209, glysoja_025417, glysoja_014289, glysoja_015454, glysoja_028697, glysoja_025909, glysoja_046261, glysoja_042937, glysoja_022419, glysoja_033006,
glysoja_031704, glysoja_029347, glysoja_047429, glysoja_049654, glysoja_004468, glysoja_039035, glysoja_001830, glysoja_047007, glysoja_004093, glysoja_027658, glysoja_050247, glysoja_016020, glysoja_004597, glysoja_012742, glysoja_028517, glysoja_033030, glysoja_003348, glysoja_024357, glysoja_023949, glysoja_001647, glysoja_002486, glysoja_011581, glysoja_010850, glysoja_045395, glysoja_004060,
glysoja_017085, glysoja_036092, glysoja_020047, glysoja_027940, glysoja_027263, glysoja_040069, glysoja_045179, glysoja_023981, glysoja_032453, glysoja_018920, glysoja_023029, glysoja_030957, glysoja_018713, glysoja_012248, glysoja_038698, glysoja_013634, glysoja_008710, glysoja_031294, glysoja_044974, glysoja_048485, glysoja_013164, glysoja_013122, glysoja_028662, glysoja_011363, glysoja_032195,
glysoja_020353, glysoja_002312, glysoja_028255, glysoja_024112, glysoja_025985, glysoja_012150, glysoja_026401, glysoja_042426, glysoja_025834, glysoja_034017, glysoja_044774, glysoja_025441, glysoja_049668, glysoja_031143, glysoja_005405, glysoja_022910, glysoja_023463, glysoja_011148, glysoja_008357, glysoja_021962, glysoja_024544, glysoja_036984, glysoja_017053, glysoja_039875, glysoja_048819,
glysoja_017206, glysoja_023106, glysoja_028657, glysoja_050149, glysoja_007516, glysoja_021103, glysoja_041149, glysoja_015689, glysoja_018024, glysoja_022473, glysoja_030651, glysoja_028550, glysoja_012988, glysoja_007013, glysoja_005135, glysoja_026455, glysoja_016602, glysoja_037044, glysoja_029392, glysoja_026939, glysoja_045648, glysoja_035023, glysoja_033459, glysoja_022628, glysoja_045809,
glysoja_003292, glysoja_028919, glysoja_019963, glysoja_035893, glysoja_016206, glysoja_027780, glysoja_039282, glysoja_014584, glysoja_022697, glysoja_042077, glysoja_023754, glysoja_003896, glysoja_021171, glysoja_044750, glysoja_012161, glysoja_031739, glysoja_030361, glysoja_021255, glysoja_017688, glysoja_009968, glysoja_045545, glysoja_015564, glysoja_002358, glysoja_035900, glysoja_049229,
glysoja_030743, glysoja_018066, glysoja_022881, glysoja_041945, glysoja_022787, glysoja_032511, glysoja_032495, glysoja_008867, glysoja_048536, glysoja_013297, glysoja_001063, glysoja_038095, glysoja_003198, glysoja_007215, glysoja_009645, glysoja_011206, glysoja_040462, glysoja_024272, glysoja_020496, glysoja_049337, glysoja_041277, glysoja_012752, glysoja_013803, glysoja_007766, glysoja_013150,
glysoja_020159, glysoja_018492, glysoja_036528, glysoja_022084, glysoja_024347, glysoja_015570, glysoja_042666, glysoja_043725, glysoja_027389, glysoja_029509, glysoja_017080, glysoja_015423, glysoja_046680, glysoja_014488, glysoja_013780, glysoja_027020, glysoja_013048, glysoja_036664, glysoja_019652, glysoja_035874, glysoja_013944, glysoja_023040, glysoja_005475, glysoja_007871, glysoja_040320,
glysoja_016924, glysoja_028901, glysoja_014530, glysoja_029493, glysoja_023103, glysoja_004099, glysoja_033435, glysoja_031139, glysoja_034360, glysoja_049987, glysoja_050098, glysoja_020083, glysoja_014650, glysoja_050006, glysoja_024098, glysoja_002430, glysoja_018657, glysoja_027983, glysoja_050266, glysoja_011488, glysoja_008991, glysoja_038512, glysoja_010429, glysoja_036670, glysoja_041836,
glysoja_037209, glysoja_033679, glysoja_007305, glysoja_002418, glysoja_049455, glysoja_018627, glysoja_027609, glysoja_046937, glysoja_006220, glysoja_013129, glysoja_000988, glysoja_042495, glysoja_015790, glysoja_047579, glysoja_032404, glysoja_013861, glysoja_042658, glysoja_009931, glysoja_020161, glysoja_015245, glysoja_014643, glysoja_012953, glysoja_044697, glysoja_036455, glysoja_000821,
glysoja_013811, glysoja_000843, glysoja_005513, glysoja_015953, glysoja_025156, glysoja_039476, glysoja_030544, glysoja_028082, glysoja_028185, glysoja_040918, glysoja_014009, glysoja_030723, glysoja_024829, glysoja_032403, glysoja_019257, glysoja_002399, glysoja_027032, glysoja_016869, glysoja_040391, glysoja_027292, glysoja_044676, glysoja_047156, glysoja_007774, glysoja_017496, glysoja_026639,
glysoja_015230, glysoja_001633, glysoja_010779, glysoja_032618, glysoja_037978, glysoja_037397, glysoja_030419, glysoja_000887, glysoja_019932, glysoja_001085, glysoja_043639, glysoja_028924, glysoja_026687, glysoja_031930, glysoja_041095, glysoja_015425, glysoja_036851, glysoja_016397, glysoja_038673, glysoja_048935, glysoja_020819, glysoja_003450, glysoja_033359, glysoja_040486, glysoja_010908,
glysoja_048831, glysoja_050084, glysoja_006597, glysoja_034869, glysoja_028286, glysoja_022684, glysoja_017498, glysoja_028742, glysoja_007005, glysoja_016196, glysoja_027661, glysoja_015933, glysoja_042577, glysoja_021922, glysoja_026524, glysoja_009697, glysoja_028149, glysoja_050277, glysoja_006001, glysoja_041258, glysoja_016890, glysoja_012840, glysoja_049260, glysoja_015733, glysoja_031421,
glysoja_022774, glysoja_030011, glysoja_042898, glysoja_030603, glysoja_042386, glysoja_018186, glysoja_011526, glysoja_037634, glysoja_008164, glysoja_010930, glysoja_038020, glysoja_002015, glysoja_039701, glysoja_017227, glysoja_037471, glysoja_027758, glysoja_010384, glysoja_029193, glysoja_041629, glysoja_017294, glysoja_044600, glysoja_041683, glysoja_021286, glysoja_049365, glysoja_034671,
glysoja_029852, glysoja_041263, glysoja_049289, glysoja_004374, glysoja_000482, glysoja_012849, glysoja_013092, glysoja_042931, glysoja_016231, glysoja_009359, glysoja_025734, glysoja_020235, glysoja_028299, glysoja_042383, glysoja_029331, glysoja_044887, glysoja_000389, glysoja_045512, glysoja_048396, glysoja_013600, glysoja_007753, glysoja_043404, glysoja_040508, glysoja_045329, glysoja_019527,
glysoja_038017, glysoja_039583, glysoja_023034, glysoja_027921, glysoja_038191, glysoja_009714, glysoja_016357, glysoja_040589, glysoja_032971, glysoja_017309, glysoja_020100, glysoja_037484, glysoja_035650, glysoja_041718, glysoja_048166, glysoja_033406, glysoja_040966, glysoja_003141, glysoja_046029, glysoja_001415, glysoja_005651, glysoja_027571, glysoja_031688, glysoja_032392, glysoja_040977,
glysoja_046101, glysoja_023195, glysoja_012313, glysoja_029802, glysoja_026296, glysoja_002671, glysoja_025974, glysoja_032997, glysoja_001653, glysoja_047515, glysoja_040985, glysoja_014954, glysoja_044605, glysoja_046359, glysoja_026987, glysoja_038287, glysoja_036573, glysoja_038040, glysoja_046579, glysoja_029638, glysoja_012807, glysoja_008741, glysoja_007877, glysoja_041552, glysoja_029247,
glysoja_038754, glysoja_030235, glysoja_013056, glysoja_032603, glysoja_047625, glysoja_021658, glysoja_009877, glysoja_023660, glysoja_025820, glysoja_040770, glysoja_001840, glysoja_048512, glysoja_019833, glysoja_013406, glysoja_029882, glysoja_021750, glysoja_024536, glysoja_025026, glysoja_021681, glysoja_035918, glysoja_022762, glysoja_002361, glysoja_036448, glysoja_003382, glysoja_028887,
glysoja_028830, glysoja_020553, glysoja_040855, glysoja_006922, glysoja_038209, glysoja_029438, glysoja_007688, glysoja_007864, glysoja_042905, glysoja_037601, glysoja_000894, glysoja_034505, glysoja_047541, glysoja_043891, glysoja_044671, glysoja_032004, glysoja_022150, glysoja_017271, glysoja_008399, glysoja_044240, glysoja_048439, glysoja_035232, glysoja_045156, glysoja_031435, glysoja_022238,
glysoja_007427, glysoja_027190, glysoja_034449, glysoja_003311, glysoja_030290, glysoja_020781, glysoja_003232, glysoja_015260, glysoja_038888, glysoja_003862, glysoja_044970, glysoja_043683, glysoja_024590, glysoja_027134, glysoja_013139, glysoja_018779, glysoja_036472, glysoja_004530, glysoja_036402, glysoja_026698, glysoja_037680, glysoja_033282, glysoja_043520, glysoja_010243, glysoja_029346,
glysoja_005385, glysoja_038272, glysoja_002559, glysoja_011000, glysoja_035850, glysoja_049647, glysoja_009730, glysoja_010953, glysoja_042486, glysoja_042492, glysoja_046015, glysoja_006679, glysoja_043939, glysoja_018384, glysoja_030835, glysoja_001832, glysoja_029690, glysoja_007391, glysoja_042374, glysoja_009716, glysoja_045614, glysoja_021014, glysoja_019823, glysoja_030523, glysoja_041395,
glysoja_007653, glysoja_029765, glysoja_019564, glysoja_034937, glysoja_001416, glysoja_047885, glysoja_032664, glysoja_011830, glysoja_028556, glysoja_031686, glysoja_022660, glysoja_010641, glysoja_040593, glysoja_021497, glysoja_029069, glysoja_037287, glysoja_038594, glysoja_010225, glysoja_017145, glysoja_025543, glysoja_029741, glysoja_046488, glysoja_028006, glysoja_022604, glysoja_010946,
glysoja_034068, glysoja_048893, glysoja_048599, glysoja_010342, glysoja_001406, glysoja_036386, glysoja_036546, glysoja_000689, glysoja_022377, glysoja_007224, glysoja_003296, glysoja_023832, glysoja_041375, glysoja_030570, glysoja_017823, glysoja_017608, glysoja_019470, glysoja_049220, glysoja_016761, glysoja_034404, glysoja_044790, glysoja_021709, glysoja_040945, glysoja_012312, glysoja_016530,
glysoja_047105, glysoja_037175, glysoja_032490, glysoja_022811, glysoja_019493, glysoja_022529, glysoja_048462, glysoja_027819, glysoja_033951, glysoja_001879, glysoja_031908, glysoja_031427, glysoja_037698, glysoja_014686, glysoja_007933, glysoja_012855, glysoja_050231, glysoja_019116, glysoja_005401, glysoja_007340, glysoja_014707, glysoja_036180, glysoja_015015, glysoja_045391, glysoja_036397,
glysoja_012640, glysoja_000982, glysoja_048354, glysoja_024737, glysoja_005301, glysoja_030049, glysoja_035304, glysoja_038764, glysoja_050271, glysoja_034735, glysoja_025103, glysoja_028354, glysoja_036856, glysoja_029902, glysoja_033010, glysoja_048625, glysoja_000776, glysoja_010534, glysoja_008012, glysoja_005992, glysoja_036289, glysoja_018986, glysoja_016644, glysoja_044383, glysoja_023161,
glysoja_044125, glysoja_016017, glysoja_000893, glysoja_034825, glysoja_040950, glysoja_042979, glysoja_040481, glysoja_046776, glysoja_009243, glysoja_038747, glysoja_039643, glysoja_023828, glysoja_015129, glysoja_012771, glysoja_026136, glysoja_012352, glysoja_001458, glysoja_017025, glysoja_041790, glysoja_033523, glysoja_021328, glysoja_036198, glysoja_015204, glysoja_012861, glysoja_023523,
glysoja_031291, glysoja_049687, glysoja_021643, glysoja_024740, glysoja_016497, glysoja_031282, glysoja_025882, glysoja_028258, glysoja_044753, glysoja_025571, glysoja_001012, glysoja_046076, glysoja_048464, glysoja_025042, glysoja_049883, glysoja_019920, glysoja_041441, glysoja_006877, glysoja_036454, glysoja_047698, glysoja_042714, glysoja_040990, glysoja_028695, glysoja_015908, glysoja_025579,
glysoja_018555, glysoja_012502, glysoja_019582, glysoja_006887, glysoja_026832, glysoja_019612, glysoja_008961, glysoja_024438, glysoja_020934, glysoja_037401, glysoja_028518, glysoja_034628, glysoja_023532, glysoja_014977, glysoja_030677, glysoja_011235, glysoja_046187, glysoja_045898, glysoja_042521, glysoja_011073, glysoja_045164, glysoja_033594, glysoja_014924, glysoja_007907, glysoja_021480,
glysoja_008175, glysoja_015034, glysoja_009392, glysoja_008744, glysoja_021088, glysoja_034655, glysoja_015428, glysoja_049600, glysoja_044345, glysoja_002787, glysoja_040806, glysoja_009445, glysoja_048318, glysoja_021803, glysoja_025718, glysoja_025172, glysoja_037865, glysoja_012345, glysoja_023807, glysoja_042061, glysoja_035264, glysoja_042226, glysoja_048732, glysoja_009099, glysoja_010061,
glysoja_048164, glysoja_029138, glysoja_042198, glysoja_047337, glysoja_017929, glysoja_000976, glysoja_037855, glysoja_038625, glysoja_032176, glysoja_006416, glysoja_016733, glysoja_045918, glysoja_025421, glysoja_029456, glysoja_018822, glysoja_005584, glysoja_045202, glysoja_016112, glysoja_046545, glysoja_028134, glysoja_010365, glysoja_048950, glysoja_023167, glysoja_026673, glysoja_017654,
glysoja_012914, glysoja_020610, glysoja_021978, glysoja_038315, glysoja_003947, glysoja_021925, glysoja_038550, glysoja_003680, glysoja_001959, glysoja_022700, glysoja_010468, glysoja_034665, glysoja_038820, glysoja_048403, glysoja_024898, glysoja_025029, glysoja_002899, glysoja_004244, glysoja_026049, glysoja_028480, glysoja_007747, glysoja_036233, glysoja_019533, glysoja_032224, glysoja_043011,
glysoja_050302, glysoja_033063, glysoja_049341, glysoja_027737, glysoja_034507, glysoja_023109, glysoja_041468, glysoja_022399, glysoja_012096, glysoja_018078, glysoja_011732, glysoja_000420, glysoja_023368, glysoja_022542, glysoja_045204, glysoja_007924, glysoja_001181, glysoja_026067, glysoja_034933, glysoja_002326, glysoja_000416, glysoja_019208, glysoja_016013, glysoja_037116, glysoja_001462,
glysoja_039990, glysoja_046625, glysoja_024910, glysoja_024535, glysoja_000008, glysoja_008070, glysoja_008119, glysoja_000034, glysoja_029135, glysoja_011659, glysoja_007314, glysoja_049889, glysoja_050020, glysoja_034679, glysoja_041649, glysoja_006103, glysoja_013928, glysoja_020936, glysoja_047336, glysoja_023164, glysoja_038421, glysoja_009954, glysoja_022208, glysoja_027910, glysoja_043659,
glysoja_017598, glysoja_043470, glysoja_024991, glysoja_023639, glysoja_017265, glysoja_017862, glysoja_025542, glysoja_046344, glysoja_010360, glysoja_046883, glysoja_031868, glysoja_022124, glysoja_012958, glysoja_018709, glysoja_039576, glysoja_046075, glysoja_012593, glysoja_034074, glysoja_019706, glysoja_024032, glysoja_035157, glysoja_006648, glysoja_048585, glysoja_047956, glysoja_023743,
glysoja_014070, glysoja_033988, glysoja_037974, glysoja_001531, glysoja_025531, glysoja_029687, glysoja_012841, glysoja_040470, glysoja_047809, glysoja_009648, glysoja_017038, glysoja_027835, glysoja_024028, glysoja_043139, glysoja_040372, glysoja_039440, glysoja_024810, glysoja_013391, glysoja_005947, glysoja_032456, glysoja_041693, glysoja_003866, glysoja_047093, glysoja_012548, glysoja_001045,
glysoja_008814, glysoja_037752, glysoja_002244, glysoja_040049, glysoja_034667, glysoja_035111, glysoja_036396, glysoja_015683, glysoja_029780, glysoja_034515, glysoja_042941, glysoja_031152, glysoja_046220, glysoja_014140, glysoja_006203, glysoja_046190, glysoja_050118, glysoja_045641, glysoja_017242, glysoja_001382, glysoja_003502, glysoja_031813, glysoja_044637, glysoja_003393, glysoja_001533,
glysoja_038332, glysoja_030691, glysoja_047674, glysoja_033400, glysoja_000226, glysoja_030296, glysoja_013755, glysoja_010314, glysoja_044869, glysoja_024394, glysoja_000518, glysoja_008381, glysoja_041732, glysoja_044717, glysoja_044413, glysoja_002543, glysoja_028260, glysoja_002925, glysoja_034556, glysoja_013758, glysoja_022870, glysoja_028777, glysoja_018315, glysoja_016116, glysoja_019266,
glysoja_040927, glysoja_041365, glysoja_024599, glysoja_041034, glysoja_006213, glysoja_012805, glysoja_021561, glysoja_016933, glysoja_023347, glysoja_048560, glysoja_004463, glysoja_040778, glysoja_012498, glysoja_043713, glysoja_050036, glysoja_008979, glysoja_044982, glysoja_007099, glysoja_034796, glysoja_047408, glysoja_048050, glysoja_021320, glysoja_034258, glysoja_024791, glysoja_031454,
glysoja_041804, glysoja_003667, glysoja_001441, glysoja_049682, glysoja_043137, glysoja_039090, glysoja_027649, glysoja_038285, glysoja_028985, glysoja_039191, glysoja_043630, glysoja_041385, glysoja_028894, glysoja_010037, glysoja_019727, glysoja_031606, glysoja_044942, glysoja_025262, glysoja_032510, glysoja_042098, glysoja_014672, glysoja_029500, glysoja_033116, glysoja_006084, glysoja_033838,
glysoja_018309, glysoja_012948, glysoja_042920, glysoja_015276, glysoja_047617, glysoja_048589, glysoja_042655, glysoja_005190, glysoja_024242, glysoja_024849, glysoja_014146, glysoja_035743, glysoja_007548, glysoja_042287, glysoja_007309, glysoja_049989, glysoja_048282, glysoja_004197, glysoja_029571, glysoja_003184, glysoja_018847, glysoja_045296, glysoja_045003, glysoja_026681, glysoja_015821,
glysoja_019451, glysoja_031320, glysoja_036848, glysoja_014127, glysoja_041132, glysoja_044601, glysoja_045780, glysoja_038268, glysoja_017491, glysoja_008696, glysoja_045538, glysoja_048314, glysoja_025403, glysoja_027638, glysoja_001318, glysoja_012022, glysoja_009696, glysoja_044259, glysoja_003043, glysoja_020458, glysoja_044977, glysoja_017457, glysoja_014376, glysoja_043985, glysoja_036942,
glysoja_049805, glysoja_007708, glysoja_019825, glysoja_024422, glysoja_015144, glysoja_036869, glysoja_020338, glysoja_017267, glysoja_010355, glysoja_023527, glysoja_040576, glysoja_039937, glysoja_012753, glysoja_031469, glysoja_022888, glysoja_034281, glysoja_033066, glysoja_041680, glysoja_025702, glysoja_040375, glysoja_011921, glysoja_042189, glysoja_000476, glysoja_013961, glysoja_032757,
glysoja_044167, glysoja_009133, glysoja_010928, glysoja_043179, glysoja_010006, glysoja_007443, glysoja_044442, glysoja_020335, glysoja_007680, glysoja_017956, glysoja_018164, glysoja_021790, glysoja_043048, glysoja_027770, glysoja_029391, glysoja_009070, glysoja_008580, glysoja_002615, glysoja_046019, glysoja_015491, glysoja_049419, glysoja_032841, glysoja_024996, glysoja_004710, glysoja_018776,
glysoja_026042, glysoja_014164, glysoja_014669, glysoja_008222, glysoja_046797, glysoja_015961, glysoja_018084, glysoja_049028, glysoja_001032, glysoja_021363, glysoja_031584, glysoja_039155, glysoja_027937, glysoja_029663, glysoja_017888, glysoja_044517, glysoja_047249, glysoja_046426, glysoja_046689, glysoja_013008, glysoja_026133, glysoja_006046, glysoja_043188, glysoja_009844, glysoja_032745,
glysoja_021068, glysoja_001553, glysoja_030802, glysoja_019188, glysoja_044165, glysoja_038048, glysoja_018021, glysoja_034792, glysoja_037059, glysoja_038174, glysoja_033773, glysoja_007449, glysoja_049441, glysoja_045077, glysoja_001392, glysoja_045557, glysoja_015926, glysoja_004275, glysoja_025796, glysoja_018921, glysoja_026350, glysoja_012851, glysoja_028750, glysoja_036368, glysoja_036310,
glysoja_028045, glysoja_036225, glysoja_005177, glysoja_028487, glysoja_009969, glysoja_002501, glysoja_048299, glysoja_017971, glysoja_020009, glysoja_008577, glysoja_023606, glysoja_028551, glysoja_017286, glysoja_008534, glysoja_048504, glysoja_013077, glysoja_011245, glysoja_049177, glysoja_024137, glysoja_023901, glysoja_012109, glysoja_034468, glysoja_001815, glysoja_036200, glysoja_017925,
glysoja_035582, glysoja_002916, glysoja_027467, glysoja_047340, glysoja_040413, glysoja_008857, glysoja_041538, glysoja_030232, glysoja_049398, glysoja_013353, glysoja_025309, glysoja_042416, glysoja_032405, glysoja_042436, glysoja_038808, glysoja_025032, glysoja_014219, glysoja_042949, glysoja_006828, glysoja_020387, glysoja_037673, glysoja_025100, glysoja_039573, glysoja_038475, glysoja_013365,
glysoja_011953, glysoja_010885, glysoja_023800, glysoja_035352, glysoja_015448, glysoja_045717, glysoja_048484, glysoja_012163, glysoja_033000, glysoja_046196, glysoja_047420, glysoja_026889, glysoja_031126, glysoja_007649, glysoja_033056, glysoja_030599, glysoja_015791, glysoja_011896, glysoja_001518, glysoja_002472, glysoja_010145, glysoja_036918, glysoja_012002, glysoja_023940, glysoja_000858,
glysoja_013527, glysoja_048016, glysoja_038597, glysoja_010734, glysoja_003023, glysoja_050015, glysoja_021929, glysoja_000128, glysoja_041500, glysoja_023375, glysoja_000873, glysoja_015633, glysoja_046393, glysoja_023936, glysoja_024089, glysoja_049037, glysoja_036210, glysoja_022147, glysoja_038781, glysoja_016797, glysoja_013243, glysoja_014525, glysoja_026622, glysoja_018673, glysoja_012419,
glysoja_018436, glysoja_019454, glysoja_000720, glysoja_024402, glysoja_047623, glysoja_047481, glysoja_018123, glysoja_013858, glysoja_029807, glysoja_010214, glysoja_014224, glysoja_024500, glysoja_025325, glysoja_022967, glysoja_037764, glysoja_039951, glysoja_006397, glysoja_047692, glysoja_002869, glysoja_031759, glysoja_035575, glysoja_021348, glysoja_028047, glysoja_008757, glysoja_005347,
glysoja_032356, glysoja_006208, glysoja_008408, glysoja_016758, glysoja_043686, glysoja_025271, glysoja_021087, glysoja_034626, glysoja_043300, glysoja_018425, glysoja_024020, glysoja_000692, glysoja_014045, glysoja_043655, glysoja_044005, glysoja_006651, glysoja_024192, glysoja_015668, glysoja_049875, glysoja_020208, glysoja_006015, glysoja_046829, glysoja_022149, glysoja_039665, glysoja_019718,
glysoja_032482, glysoja_034618, glysoja_007528, glysoja_023020, glysoja_017722, glysoja_044862, glysoja_049325, glysoja_004510, glysoja_025533, glysoja_014676, glysoja_047275, glysoja_011570, glysoja_017000, glysoja_031175, glysoja_008812, glysoja_041270, glysoja_015805, glysoja_000327, glysoja_041896, glysoja_006398, glysoja_006109, glysoja_034692, glysoja_040399, glysoja_025419, glysoja_035298,
glysoja_020872, glysoja_045881, glysoja_033689, glysoja_003682, glysoja_006717, glysoja_029093, glysoja_018017, glysoja_022769, glysoja_042417, glysoja_032416, glysoja_041318, glysoja_040085, glysoja_029731, glysoja_013825, glysoja_026667, glysoja_042461, glysoja_019028, glysoja_001548, glysoja_046467, glysoja_019075, glysoja_005785, glysoja_022242, glysoja_041661, glysoja_025919, glysoja_016275,
glysoja_038405, glysoja_006186, glysoja_049994, glysoja_033752, glysoja_023896, glysoja_011111, glysoja_024820, glysoja_038303, glysoja_017217, glysoja_032503, glysoja_040123, glysoja_039019, glysoja_002314, glysoja_030936, glysoja_017199, glysoja_014541, glysoja_019728, glysoja_027377, glysoja_045750, glysoja_023072, glysoja_028770, glysoja_046591, glysoja_013490, glysoja_021654, glysoja_041712,
glysoja_022507, glysoja_000149, glysoja_010934, glysoja_041169, glysoja_001326, glysoja_046077, glysoja_012707, glysoja_007549, glysoja_004890, glysoja_022228, glysoja_031144, glysoja_019650, glysoja_029037, glysoja_012957, glysoja_038173, glysoja_017504, glysoja_035735, glysoja_023136, glysoja_034061, glysoja_048618, glysoja_042224, glysoja_000244, glysoja_037448, glysoja_007461, glysoja_033963,
glysoja_011376, glysoja_008358, glysoja_037278, glysoja_035846, glysoja_028034, glysoja_043720, glysoja_044134, glysoja_048188, glysoja_037539, glysoja_044199, glysoja_009886, glysoja_008980, glysoja_020021, glysoja_045090, glysoja_032687, glysoja_001221, glysoja_010937, glysoja_021907, glysoja_006212, glysoja_046268, glysoja_041087, glysoja_047923, glysoja_017701, glysoja_017850, glysoja_012100,
glysoja_003403, glysoja_007156, glysoja_008679, glysoja_018435, glysoja_017243, glysoja_018430, glysoja_036371, glysoja_014468, glysoja_048486, glysoja_031173, glysoja_025711, glysoja_042309, glysoja_037702, glysoja_045025, glysoja_037880, glysoja_042193, glysoja_001099, glysoja_009352, glysoja_035667, glysoja_046274, glysoja_000740, glysoja_029704, glysoja_032553, glysoja_037950, glysoja_047950,
glysoja_044405, glysoja_011327, glysoja_020351, glysoja_044343, glysoja_023937, glysoja_029915, glysoja_014499, glysoja_038791, glysoja_004768, glysoja_033256, glysoja_008786, glysoja_028908, glysoja_024070, glysoja_043926, glysoja_034039, glysoja_033892, glysoja_013680, glysoja_014569, glysoja_003373, glysoja_038810, glysoja_012663, glysoja_011951, glysoja_012293, glysoja_002439, glysoja_047269,
glysoja_017928, glysoja_023345, glysoja_020732, glysoja_031189, glysoja_007212, glysoja_000862, glysoja_041590, glysoja_043795, glysoja_008120, glysoja_025160, glysoja_008734, glysoja_041895, glysoja_002513, glysoja_041877, glysoja_008657, glysoja_011298, glysoja_034143, glysoja_033310, glysoja_027486, glysoja_005899, glysoja_026506, glysoja_043069, glysoja_017507, glysoja_019554, glysoja_048357,
glysoja_030359, glysoja_015629, glysoja_026866, glysoja_014392, glysoja_048707, glysoja_041915, glysoja_019164, glysoja_011077, glysoja_009605, glysoja_045755, glysoja_045211, glysoja_031085, glysoja_037496, glysoja_005196, glysoja_037624, glysoja_027448, glysoja_023738, glysoja_036658, glysoja_020837, glysoja_049324, glysoja_018967, glysoja_022275, glysoja_040582, glysoja_035422, glysoja_006214
